Oxidative phosphorylation in Adineta ricciae

Class: Energy metabolism. Proteins placed by automatic annotation (unreviewed entries).

Member: cytochrome-c oxidase (EC 7.1.1.9). Genes: COI (A8BXL0)
  4 Fe(II)-[cytochrome c] + O2 + 8 H(+)(in) = 4 Fe(III)-[cytochrome c] + 2 H2O + 4 H(+)(out) [RHEA:11436]
Other members. Genes: XAT740_LOCUS13456 (A0A813U1L6), XAT740_LOCUS22400 (A0A813XY62), XAT740_LOCUS11028 (A0A814DGI7), XAT740_LOCUS36383 (A0A814HA48), XAT740_LOCUS15805 (A0A814KHC6), XAT740_LOCUS16824 (A0A814M3D8), XAT740_LOCUS18698 (A0A814PLL8), XAT740_LOCUS22367 (A0A814ULA5), XAT740_LOCUS23006 (A0A814VM34), XAT740_LOCUS45985 (A0A815ZL52), XAT740_LOCUS62200 (A0A816HHK7)
